Target: Prpf18
Organism: Mus musculus (translated from human by orthology)
Evidence: text mining, prediction, high-throughput screens or automatic expansion of pathway diagrams; not curated as such by hand
Identifier: Q8BM39
Protein name: Pre-mRNA-splicing factor 18

Text-mined or predicted regulation:
- Transcription factors without a cited paper, each regulates transcription of Prpf18: Ctcf [ARACNe-GTEx, ENCODE-proximal, PAZAR, DoRothEA confidence D]; Egr1, Ets1, Foxa1, Gata3, Stat1, Tfap2c [PAZAR, DoRothEA confidence D]; Foxp1 [HOCOMOCO, PAZAR, DoRothEA confidence C]; Sp2 [ENCODE-proximal]